Organism: Achromobacter aloeverae. Proteins placed by automatic annotation (unreviewed entries).

Sub-pathway: protein N(6)-(lipoyl)lysine from octanoyl-[acyl-carrier-protein]
Step 1 of 2: lipoyl(octanoyl) transferase (EC 2.3.1.181). Genes: lipB (C7R54_17970, A0A4Q1HHP7)
  octanoyl-[ACP] + L-lysyl-[protein] = N(6)-octanoyl-L-lysyl-[protein] + holo-[ACP] + H(+) [RHEA:17665]
Step 2 of 2: lipoyl synthase (EC 2.8.1.8). Genes: lipA (C7R54_17975, A0A4Q1HHB5)
  [[Fe-S] cluster scaffold protein carrying a second [4Fe-4S](2+) cluster] + N(6)-octanoyl-L-lysyl-[protein] + 2 oxidized [2Fe-2S]-[ferredoxin] + 2 S-adenosyl-L-methionine + 4 H(+) = [[Fe-S] cluster scaffold protein] + N(6)-[(R)-dihydrolipoyl]-L-lysyl-[protein] + 4 Fe(3+) + 2 hydrogen sulfide + 2 5'-deoxyadenosine + 2 L-methionine + 2 reduced [2Fe-2S]-[ferredoxin] [RHEA:16585]

Pathway: protein lipoylation via endogenous pathway (protein modification) in Achromobacter aloeverae.
